Selenocysteinyl-tRNA(Sec) biosynthesis in Hazenella coriacea

Class: Aminoacyl-tRNA biosynthesis. Proteins placed by automatic annotation (unreviewed entries).

Sub-pathway: L-seryl-tRNA(Sec) from L-serine and tRNA(Sec)
Step 1 of 1: serine--tRNA ligase (EC 6.1.1.11). Genes: serS (EDD58_10241, A0A4R3L747)
  tRNA(Sec) + L-serine + ATP = L-seryl-tRNA(Sec) + AMP + diphosphate + H(+) [RHEA:42580]
  tRNA(Ser) + L-serine + ATP = L-seryl-tRNA(Ser) + AMP + diphosphate + H(+) [RHEA:12292]
